Organism: Taeniopygia guttata. Proteins placed by automatic annotation (unreviewed entries).

Member: sulfite oxidase (EC 1.8.3.1). Genes: ENSTGUG00000022410.1 (A0A674HG15), ENSTGUG00000029707.1 (A0A674HJ81)
  sulfite + O2 + H2O = sulfate + H2O2 [RHEA:24600]

Pathway: sulfur metabolism (energy metabolism) in Taeniopygia guttata.
